Organism: Pikeienuella piscinae. Proteins placed by automatic annotation (unreviewed entries).

Other members. Genes: G5B40_04725 (A0A7L5BYX9)

Pathway: purine nucleoside salvage (purine metabolism) in Pikeienuella piscinae.
